Pathway: Polyketide sugar unit biosynthesis - Xanthomonas sacchari
KEGG pathway xsa00523
Organism: Xanthomonas sacchari (Prokaryotes > Bacteria > other Gammaproteobacteria > Xanthomonas)
Genes are placed on KEGG's reference pathway by orthology. The organism may not use every step.
Class: Metabolism > Metabolism of terpenoids and polyketides

dTDP-L-Rha biosynthesis, Glc-1P => dTDP-L-Rha (module M00793, complete in this genome)
Step 1: D-Glucose 1-phosphate => dTDP-glucose. dTTP + D-Glucose 1-phosphate <=> Diphosphate + dTDP-glucose (R02328, EC 2.7.7.24). Catalysed by glucose-1-phosphate thymidylyltransferase: SB85_09645.
Step 2: dTDP-glucose => dTDP-4-oxo-6-deoxy-D-glucose. dTDP-glucose <=> dTDP-4-oxo-6-deoxy-D-glucose + H2O (R06513, EC 4.2.1.46). Catalysed by dTDP-glucose 4,6-dehydratase: SB85_09650.
Step 3: dTDP-4-oxo-6-deoxy-D-glucose <=> dTDP-4-dehydro-beta-L-rhamnose (R06514, EC 5.1.3.13). Catalysed by dTDP-4-dehydrorhamnose 3,5-epimerase: SB85_09640.
Step 4: dTDP-4-dehydro-beta-L-rhamnose => dTDP-L-rhamnose. dTDP-L-rhamnose + NADP+ <=> dTDP-4-dehydro-beta-L-rhamnose + NADPH + H+ (R02777, EC 1.1.1.133). Catalysed by dTDP-4-dehydrorhamnose reductase: SB85_09635.

Further reactions
dTDP-6-deoxy-beta-L-talose <=> dTDP-L-rhamnose (R10279, EC 5.1.3.25). Catalysed by dTDP-L-rhamnose 4-epimerase: SB85_20395.

Compounds on the reference map, across all species
D-Glucose 1-phosphate; dTDP-4-dehydro-beta-L-rhamnose; dTDP-glucose; dTDP-6-deoxy-beta-L-talose; dTDP-L-rhamnose; dTDP-4-amino-4,6-dideoxy-D-glucose; dTDP-D-glucuronate; dTDP-3,4-dioxo-2,6-dideoxy-D-glucose; dTDP-D-fucose; dTDP-4-dimethylamino-4,6-dideoxy-5-C-methyl-D-allose; dTDP-4-oxo-5-C-methyl-L-rhamnose; dTDP-4-amino-4,6-dideoxy-5-C-methyl-D-allose; dTDP-4-oxo-6-deoxy-D-glucose; dTDP-3-oxo-6-deoxy-D-glucose; dTDP-3-oxo-4,6-dideoxy-D-glucose; dTDP-3-amino-3,4,6-trideoxy-D-glucose; dTDP-D-desosamine; dTDP-6-deoxy-D-allose; dTDP-3-methyl-4-oxo-2,6-dideoxy-L-allose; dTDP-L-mycarose; Maltol; dTDP-L-megosamine; dTDP-L-olivose; dTDP-L-oleandrose; dTDP-4-oxo-2,6-dideoxy-D-glucose; dTDP-3-amino-3,6-dideoxy-D-glucose; dTDP-4-oxo-6-deoxy-D-allose; dTDP-4-oxo-2,6-dideoxy-L-mannose; dTDP-4-oxo-2,6-dideoxy-D-allose; dTDP-D-mycaminose; dTDP-3-amino-2,3,6-trideoxy-4-keto-D-glucose; dTDP-5-dimethyl-L-lyxose; dTDP-3-oxo-2,6-dideoxy-D-glucose; dTDP-2,6-dideoxy-D-kanosamine; dTDP-D-angolosamine; dTDP-4-oxo-2,3,6-trideoxy-D-glucose; dTDP-4-amino-2,3,4,6-tetradeoxy-D-glucose; dTDP-D-forosamine; dTDP-3-methyl-4-oxo-2,6-dideoxy-D-glucose; dTDP-3-amino-3,6-dideoxy-alpha-D-galactopyranose; dTDP-3-dimethylamino-3,6-dideoxy-alpha-D-galactopyranose; dTDP-3-dehydro-6-deoxy-alpha-D-galactopyranose; dTDP-3-acetamido-3,6-dideoxy-alpha-D-galactopyranose; dTDP-alpha-D-fucofuranose; dTDP-3-O-methyl-4-oxo-2,6-dideoxy-L-mannose; dTDP-3-N,N-dimethylamino-2,3,6-trideoxy-4-keto-D-glucose; dTDP-3-N,N-dimethylamino-4-oxo-2,3,6-trideoxy-L-allose; dTDP-4-hydroxyamino-4,6-dideoxy-alpha-D-glucose; dTDP-4-deoxy-4-thio-alpha-D-digitoxose; dTDP-3-O-methyl-beta-L-rhamnose; dTDP-4-oxo-alpha-D-xylose; dTDP-4-oxo-2-deoxy-alpha-D-pentos-2-ene; dTDP-4-oxo-2-deoxy-beta-L-xylose; dTDP-4-amino-2,4-dideoxy-beta-L-xylose; dTDP-4-methylamino-2,4-dideoxy-beta-L-xylose; dTDP-4-ethylamino-3-O-methyl-2,4-dideoxy-L-threo-pentopyranose; dTDP-3-methyl-4-oxo-alpha-D-ribopyranose; dTDP-madurosamine

Modules complete in this genome
dTDP-L-Rha biosynthesis, Glc-1P => dTDP-L-Rha (M00793)

Related pathways
Novobiocin biosynthesis; Amino sugar and nucleotide sugar metabolism; Streptomycin biosynthesis
